Phytohormone action > brassinosteroid > conjugation and degradation > brassinosteroid hydroxylase (CYP72B)
Phyllostachys edulis, MapMan bin assignment (PLAZA 5.0)

Identifier: 11.3.3.2
Parent bin: Phytohormone action > brassinosteroid > conjugation and degradation

Genes assigned to this bin (6):
- PH02Gene12052
- PH02Gene29100
- PH02Gene26337
- PH02Gene25240
- PH02Gene21008
- PH02Gene48274
